CDP-diacylglycerol biosynthesis in Legionella fallonii LLAP-10

Class: Phospholipid metabolism. Proteins placed by automatic annotation (unreviewed entries).

Sub-pathway: CDP-diacylglycerol from sn-glycerol 3-phosphate
Step 3 of 3: phosphatidate cytidylyltransferase (EC 2.7.7.41). Genes: LFA_2626 (A0A098G954)
  a 1,2-diacyl-sn-glycero-3-phosphate + CTP + H(+) = a CDP-1,2-diacyl-sn-glycerol + diphosphate [RHEA:16229]
